Photosynthesis > photophosphorylation > photosystem II > assembly > HCF244-OHP assembly factor complex > scaffold component HCF244
Chara braunii, MapMan bin assignment (PLAZA 5.0)

Identifier: 1.1.1.3.7.1
Parent bin: Photosynthesis > photophosphorylation > photosystem II > assembly > HCF244-OHP assembly factor complex

Genes assigned to this bin (1):
- CBR_g37527
